# Ascorbate and aldarate metabolism - Hydrogenimonas cancrithermarum
KEGG pathway hcj00053
Organism: Hydrogenimonas cancrithermarum (Prokaryotes > Bacteria > Campylobacterota > Hydrogenimonas)
The steps and any description are KEGG's general ones. This genome's genes are matched to them by orthology.
Class: Metabolism > Carbohydrate metabolism

UDP-GlcA/GalA biosynthesis, UDP-Glc => UDP-GlcA => UDP-GalA (module M00999, complete in this genome):
(1) UDP-glucose => UDP-glucuronate. UDP-glucose + H2O + 2 NAD+ <=> UDP-glucuronate + 2 NADH + 2 H+ (R00286, EC 1.1.1.22). Catalysed by UDPglucose 6-dehydrogenase: ugd (HCR_03420).
(2) UDP-glucuronate <=> UDP-D-galacturonate (R01385, EC 5.1.3.6). Catalysed by UDP-glucuronate 4-epimerase: HCR_14770.

Modules complete in this genome:
  UDP-GlcA/GalA biosynthesis, UDP-Glc => UDP-GlcA => UDP-GalA (M00999)
